Organism: Zea mays CML247
Source: MaizeGDB_E2P2_CML247 E2P2 pathway table (computationally predicted pathway/genome database)

Reaction steps:
1. ammonium + L-glutamate + ATP => H+ + L-glutamine + ADP + phosphate (EC 6.3.1.2)
   enzyme: glutamine synthetase, encoded by Zm00023ab010300, Zm00023ab048640, Zm00023ab057010, Zm00023ab058660, Zm00023ab183260, Zm00023ab195710, Zm00023ab261170, Zm00023ab329750, Zm00023ab410930, Zm00023ab445560
2. L-glutamine + 2-oxoglutarate + NADH + H+ => 2 L-glutamate + NAD+ (EC 1.4.1.14)
   enzyme: glutamate synthase (NADH), encoded by Zm00023ab072780, Zm00023ab103050, Zm00023ab160840, Zm00023ab184820, Zm00023ab231890, Zm00023ab287870, Zm00023ab303970, Zm00023ab312890, Zm00023ab312900, Zm00023ab342980, Zm00023ab371480

Genes (21): Zm00023ab010300, Zm00023ab048640, Zm00023ab057010, Zm00023ab058660, Zm00023ab183260, Zm00023ab195710, Zm00023ab261170, Zm00023ab329750, Zm00023ab410930, Zm00023ab445560, Zm00023ab072780, Zm00023ab103050, Zm00023ab160840, Zm00023ab184820, Zm00023ab231890, Zm00023ab287870, Zm00023ab303970, Zm00023ab312890, Zm00023ab312900, Zm00023ab342980, Zm00023ab371480

Pathway name: ammonia assimilation cycle I

Identifier: PWY-6963
Synonyms: GS/GOGAT pathway
Pathway class: Ammonia Assimilation
Sub-pathways: L-glutamine biosynthesis I; L-glutamate biosynthesis IV
Evidence in the reference record: computational

Summary (from the reference record of this pathway):
The primary nitrogen assimilation routes in photosynthetic eukaryotes and prokaryotes are nitrogen fixation, nitrate assimilation, and ammonia assimilation. Ammonia is liberated by photorespiration, protein and amino acid metabolism, and the breakdown of nitrogen transport compounds. The rate of ammonia generation during photorespiration is about 10 times the rate of nitrate assimilation. The ammonia released from photorespiration is immediately re-assimilated via the ammonia assimilation cycle. The net result of this cycle is the conversion of one molecule of ammonia to one molecule of glutamate at the expense of one ATP molecule. The pathway includes two steps catalyzed by glutamine synthetase (GS) and glutamate synthase (also known as glutamine oxoglutarate aminotansferase or GOGAT), and thus is often referred to as the GS/GOGAT pathway. Two types of GOGAT are known in photosynthetic organisms - NADH-dependent, and ferredoxin-dependent. NADH-GOGAT is found in the nucleus of vascular plants, fungi, and diatoms. The ferredoxin-dependent enzyme is only found in Cyanobacteria and photosynthetic eukaryotes (see ammonia assimilation cycle II). An NADPH-dependent version of GOGAT is found in non-photosynthetic bacteria and archaea (see ammonia assimilation cycle III).
